Pyridoxal 5'-phosphate biosynthesis in Streptomyces pactum

Class: Cofactor biosynthesis. Proteins placed by automatic annotation (unreviewed entries).

Member: pyridoxal 5'-phosphate synthase (glutamine hydrolyzing) (EC 4.3.3.6). Genes: pdxS (B1H29_30005, A0A1S6JFM2)
  aldehydo-D-ribose 5-phosphate + D-glyceraldehyde 3-phosphate + L-glutamine = pyridoxal 5'-phosphate + L-glutamate + phosphate + 3 H2O + H(+) [RHEA:31507]
Member: pyridoxal 5'-phosphate synthase (glutamine hydrolyzing) (EC 4.3.3.6); glutaminase (EC 3.5.1.2). Genes: pdxT (B1H29_30010, A0A1S6JFQ3)
  aldehydo-D-ribose 5-phosphate + D-glyceraldehyde 3-phosphate + L-glutamine = pyridoxal 5'-phosphate + L-glutamate + phosphate + 3 H2O + H(+) [RHEA:31507]
  L-glutamine + H2O = L-glutamate + NH4(+) [RHEA:15889]
